Pathway: alpha-Linolenic acid metabolism - Verticillium dahliae
KEGG pathway vda00592
Organism: Verticillium dahliae (Eukaryotes > Fungi > Ascomycetes > Sordariomycetes)
Derived from the reference map by orthology, which does not show that the pathway is active here.
Class: Metabolism > Lipid metabolism

Reactions
- 3-Oxo-OPC8-CoA => OPC6-CoA. OPC6-CoA + Acetyl-CoA <=> CoA + 3-Oxo-OPC8-CoA (R07891, EC 2.3.1.16). Catalysed by acetyl-CoA acyltransferase 1: VDAG_01631, VDAG_04957, VDAG_08146, VDAG_08250, VDAG_09090.
- 3-Oxo-OPC6-CoA => OPC4-CoA. OPC4-CoA + Acetyl-CoA <=> CoA + 3-Oxo-OPC6-CoA (R07895, EC 2.3.1.16). Catalysed by acetyl-CoA acyltransferase 1: VDAG_01631, VDAG_04957, VDAG_08146, VDAG_08250, VDAG_09090.
- 3-Oxo-OPC4-CoA => (+)-7-Isojasmonic acid CoA. (+)-7-Isojasmonic acid CoA + Acetyl-CoA <=> CoA + 3-Oxo-OPC4-CoA (R07899, EC 2.3.1.16). Catalysed by acetyl-CoA acyltransferase 1: VDAG_01631, VDAG_04957, VDAG_08146, VDAG_08250, VDAG_09090.
- Phosphatidylcholine => (9Z,12Z,15Z)-Octadecatrienoic acid. Phosphatidylcholine + H2O <=> 1-Acyl-sn-glycero-3-phosphocholine + (9Z,12Z,15Z)-Octadecatrienoic acid (R07859, EC 3.1.1.4). Catalysed by TAG lipase / steryl ester hydrolase / phospholipase A2 / LPA acyltransferase: VDAG_06760; cytosolic phospholipase A2: VDAG_00734.
